Vitamin B12 metabolism in Elusimicrobium minutum Pei191
Subsystem of AGORA2 Elusimicrobium minutum Pei191, a genome-scale metabolic model of Elusimicrobium minutum Pei191, version 2.01. It holds 6 reactions.

reaction | equation | compartment | EC | gene rule | PMID
Cobinamide adenyltransferase | ATP + Cobinamide + proton ⇌ Adenosyl cobinamide + triphosphate(5-) | cytosol | 2.5.1.17 | - | -
Adenosyl cobinamide kinase | Adenosyl cobinamide + ATP → Adenosyl cobinamide phosphate + ADP + proton | cytosol | 2.7.1.156 | - | -
Adenosyl cobinamide phosphate guanyltransferase | Adenosyl cobinamide phosphate + GTP + proton → Adenosine-GDP-cobinamide + Diphosphate | cytosol | 2.7.1.156 | - | -
Adenosylcobalamin 5-phosphate synthase | Adenosine-GDP-cobinamide + N1-(alpha-D-ribosyl)-5,6-dimethylbenzimidazole → Adenosylcobalamin + GMP + proton | cytosol | 3.1.3.73 | - | -
Oxygen Independent coproporphyrinogen-III oxidase | 2 S-Adenosyl-L-methionine + Coproporphyrinogen III → 2 Carbon dioxide + 2 5-Deoxyadenosine + 2 L-methionine + Protoporphyrinogen IX | cytosol | 1.3.99.22 | - | -
alpha-ribazole 5-phosphate phosphatase | N1-(5-Phospho-alpha-D-ribosyl)-5,6-dimethylbenzimidazole + Water → hydrogenphosphate + N1-(alpha-D-ribosyl)-5,6-dimethylbenzimidazole | cytosol | 3.1.3.- | - | -